Path2Models BMID000000142742: Butanoate metabolism
Organism: Candidatus Uzinura diaspidicola str. ASNER
3 reactions and 6 genes.
The model assigns no subsystems; reactions are grouped by the KEGG pathway of their KEGG reaction, so a group may be only a fragment of its pathway. Arrows are two-way because the pipeline did not curate directions.

- H(+) + 2 pyruvate <-> CO(2) + 2-acetyllactate in the intracellular. pyruvate:pyruvate acetaldehydetransferase (decarboxylating) (EC 2.2.1.6, 4.1.3.18), encoded by ASNER_240. KEGG R00006, R00226.
- H(+) + CO(2) + reduced ferredoxin + acetyl-CoA(4-) <-> CoA + oxidized ferredoxin + pyruvate in the intracellular. pyruvate:ferredoxin 2-oxidoreductase (CoA-acetylating) (EC 1.2.7.-, 1.2.7.1), encoded by ASNER_060 or ASNER_122 or ASNER_127 or ASNER_128 or ASNER_204. KEGG R01196.
- CoA + pyruvate <-> acetyl-CoA(4-) + formate in the intracellular. Acetyl-CoA:formate C-acetyltransferase (EC 1.97.1.4, 2.3.1.54), encoded by ASNER_060 or ASNER_122 or ASNER_127 or ASNER_128 or ASNER_204. KEGG R00212.